A KEGG organism pathway
Organism: Sphingomonas panacisoli (Prokaryotes > Bacteria > Alphaproteobacteria > Sphingomonas)
The steps and any description are KEGG's general ones. This genome's genes are matched to them by orthology.
Only part of this genome's gene assignments is listed here.

## Reaction sequence 1 (genes listed for only part of it)
1. Geranylgeranyl diphosphate => Prephytoene diphosphate. 2 Geranylgeranyl diphosphate <=> Diphosphate + Prephytoene diphosphate (R02065, EC 2.5.1.32). Catalysed by 15-cis-phytoene synthase: FPZ24_09365, FPZ24_16790.
2. Prephytoene diphosphate => 15-cis-Phytoene. Prephytoene diphosphate <=> Diphosphate + 15-cis-Phytoene (R04218, EC 2.5.1.32). Catalysed by 15-cis-phytoene synthase: FPZ24_09365, FPZ24_16790.
3. 15-cis-Phytoene => 15,9'-dicis-Phytofluene. Reaction R09653.
4. 15,9'-dicis-Phytofluene => 9,15,9'-tricis-zeta-Carotene. Reaction R09654.
5. 9,15,9'-tricis-zeta-Carotene => 9,9'-dicis-zeta-Carotene. Reaction R09655.
6. 9,9'-dicis-zeta-Carotene => 7,9,9'-tricis-Neurosporene. Reaction R09656.
7. 7,9,9'-tricis-Neurosporene => 7,9,7',9'-tetracis-Lycopene. Reaction R09658.
8. 7,9,7',9'-tetracis-Lycopene => Lycopene. Reaction R07512.
9. From the product of step 2: 15-cis-Phytoene => all-trans-Phytofluene. 15-cis-Phytoene + Acceptor <=> all-trans-Phytofluene + Reduced acceptor (R09692, EC 1.3.99.28, 1.3.99.29, 1.3.99.31). Catalysed by phytoene desaturase: FPZ24_16800.
10. all-trans-Phytofluene => all-trans-zeta-Carotene. all-trans-Phytofluene + Acceptor <=> all-trans-zeta-Carotene + Reduced acceptor (R04787, EC 1.3.99.28, 1.3.99.29, 1.3.99.31). Catalysed by phytoene desaturase: FPZ24_16800.
11. all-trans-zeta-Carotene => all-trans-Neurosporene. all-trans-zeta-Carotene + Reduced acceptor + Oxygen <=> all-trans-Neurosporene + 2 H2O + Acceptor (R04798, EC 1.3.99.26, 1.3.99.28, 1.3.99.31). Catalysed by phytoene desaturase: FPZ24_16800.
12. all-trans-Neurosporene => Lycopene. all-trans-Neurosporene + Reduced acceptor + Oxygen <=> Lycopene + Acceptor + 2 H2O (R04800, EC 1.3.99.26, 1.3.99.31). Catalysed by phytoene desaturase: FPZ24_16800.

## Reaction sequence 2
1. Lycopene <=> gamma-Carotene (R05341, EC 5.5.1.19). Catalysed by lycopene beta-cyclase: crtY (FPZ24_16805).
2. gamma-Carotene <=> beta-Carotene (R03824, EC 5.5.1.19). Catalysed by lycopene beta-cyclase: crtY.
3. beta-Carotene => beta-Cryptoxanthin. beta-Carotene + 2 Reduced ferredoxin + H+ + Oxygen <=> beta-Cryptoxanthin + 2 Oxidized ferredoxin + H2O (R07558, EC 1.14.15.24). Catalysed by beta-carotene 3-hydroxylase: FPZ24_14420.
4. beta-Cryptoxanthin => Zeaxanthin. beta-Cryptoxanthin + 2 Reduced ferredoxin + H+ + Oxygen <=> Zeaxanthin + 2 Oxidized ferredoxin + H2O (R07559, EC 1.14.15.24). Catalysed by beta-carotene 3-hydroxylase: FPZ24_14420.

## Reaction sequence 3 (genes listed for only part of it)
1. Lycopene => delta-Carotene. Reaction R06963.
2. delta-Carotene <=> alpha-Carotene (R06962, EC 5.5.1.19). Catalysed by lycopene beta-cyclase: crtY.
3. alpha-Carotene => Zeinoxanthin. alpha-Carotene + 2 Reduced ferredoxin + H+ + Oxygen <=> Zeinoxanthin + 2 Oxidized ferredoxin + H2O (R07530, EC 1.14.15.24). Catalysed by beta-carotene 3-hydroxylase: FPZ24_14420.
4. Zeinoxanthin => Lutein. Reaction R07531.

## Further reactions
* Canthaxanthin => Phoenicoxanthin. Canthaxanthin + 2 Reduced ferredoxin + H+ + Oxygen <=> Phoenicoxanthin + 2 Oxidized ferredoxin + H2O (R07568, EC 1.14.15.24). Catalysed by beta-carotene 3-hydroxylase: FPZ24_14420.
* Phoenicoxanthin => Astaxanthin. Phoenicoxanthin + 2 Reduced ferredoxin + H+ + Oxygen <=> Astaxanthin + 2 Oxidized ferredoxin + H2O (R07572, EC 1.14.15.24). Catalysed by beta-carotene 3-hydroxylase: FPZ24_14420.
* Prephytoene diphosphate => 15-cis-Phytoene. Prephytoene diphosphate <=> all-trans-Phytoene + Diphosphate (R07270, EC 2.5.1.32). Catalysed by 15-cis-phytoene synthase: FPZ24_09365, FPZ24_16790.
* all-trans-Neurosporene <=> beta-Zeacarotene (R04801, EC 5.5.1.19). Catalysed by lycopene beta-cyclase: crtY.
* beta-Zeacarotene <=> 7,8-Dihydro-beta-carotene (R07856, EC 5.5.1.19). Catalysed by lycopene beta-cyclase: crtY.
* alpha-Cryptoxanthin => Lutein. alpha-Cryptoxanthin + 2 Reduced ferredoxin + H+ + Oxygen <=> Lutein + 2 Oxidized ferredoxin + H2O (R07851, EC 1.14.15.24). Catalysed by beta-carotene 3-hydroxylase: FPZ24_14420.
* Echinenone => 3'-Hydroxyechinenone. Echinenone + 2 Reduced ferredoxin + H+ + Oxygen <=> 3'-Hydroxyechinenone + 2 Oxidized ferredoxin + H2O (R07561, EC 1.14.15.24). Catalysed by beta-carotene 3-hydroxylase: FPZ24_14420.
* 3'-Hydroxyechinenone => Adonixanthin. 3'-Hydroxyechinenone + 2 Reduced ferredoxin + H+ + Oxygen <=> Adonixanthin + 2 Oxidized ferredoxin + H2O (R07569, EC 1.14.15.24). Catalysed by beta-carotene 3-hydroxylase: FPZ24_14420.
* Echinenone => 3-Hydroxyechinenone. Echinenone + 2 Reduced ferredoxin + H+ + Oxygen <=> 3-Hydroxyechinenone + 2 Oxidized ferredoxin + H2O (R07562, EC 1.14.15.24). Catalysed by beta-carotene 3-hydroxylase: FPZ24_14420.
* 3-Hydroxyechinenone => Adonixanthin. 3-Hydroxyechinenone + 2 Reduced ferredoxin + H+ + Oxygen <=> Adonixanthin + 2 Oxidized ferredoxin + H2O (R07570, EC 1.14.15.24). Catalysed by beta-carotene 3-hydroxylase: FPZ24_14420.

This pathway is Carotenoid biosynthesis - Sphingomonas panacisoli.
KEGG pathway spai00906
Class: Metabolism > Metabolism of terpenoids and polyketides

## Modules complete in this genome
* Lycopene biosynthesis, geranylgeranyl-PP => lycopene (M00097)
* Zeaxanthin biosynthesis, lycopene => beta-carotene => zeaxanthin (M01045)
